One subsystem of EMBL GEMs Geothrix fermentans DSM 14018, a genome-scale metabolic model of Geothrix fermentans DSM 14018: 6 reactions and 2 genes.
The model file names no subsystems; reactions are grouped by the subsystem or pathway that their identifiers have in BiGG, VMH, KEGG or MetaCyc, so a group may be only a fragment of its pathway.

1. Dehydroshikimate dehydratase, EC 4.2.1.118
   3-Dehydroshikimate -> H2O + 3,4-Dihydroxybenzoate  (cytosol)

2. Protocatechuate 3 4 dioxygenase, EC 1.13.11.3
   O2 + 3,4-Dihydroxybenzoate -> 2 H+ + Cis,cis-Butadiene-1,2,4-tricarboxylate  (cytosol)

3. MUCCY kt, EC 5.5.1.2
   H+ + Cis,cis-Butadiene-1,2,4-tricarboxylate -> 4-Carboxymuconolactone  (cytosol)

4. 4CMLCL kt, EC 4.1.1.44
   H+ + 4-Carboxymuconolactone -> CO2 + 5-Oxo-4,5-dihydrofuran-2-acetate  (cytosol)
   Genes: WP_026854170.1

5. 3-oxoadipate enol-lactone hydrolase, EC 3.1.1.24
   H2O + 5-Oxo-4,5-dihydrofuran-2-acetate -> H+ + 3-Oxoadipate  (cytosol)
   Genes: WP_026852475.1

6. 3-oxoadipate CoA-transferase, EC 2.8.3.6
   Succinyl-CoA + 3-Oxoadipate -> 3-Oxoadipyl-CoA + Succinate  (cytosol)

Subsystem: Aromatic Compounds Degradation, B Ketoadipate pathway